Organism: Prauserella shujinwangii. Proteins placed by automatic annotation (unreviewed entries).

Other members. Genes: efp (B0I33_108230, A0A2T0LRJ5)

Pathway: polypeptide chain elongation (protein biosynthesis) in Prauserella shujinwangii.
